One subsystem of EMBL GEMs Bermanella marisrubri RED65, a genome-scale metabolic model of Bermanella marisrubri RED65: 3 reactions and 2 genes.
The model file names no subsystems; reactions are grouped by the subsystem or pathway that their identifiers have in BiGG, VMH, KEGG or MetaCyc, so a group may be only a fragment of its pathway.

- 2 Glyoxylate + H+ → CO2 + 2 Hydroxy 3 oxopropanoate in the cytosol. Glyoxalate carboligase (EC 4.1.1.47), encoded by WP_007018449.1.
- (R)-Glycerate + NAD+ ⇌ H+ + NADH + 2 Hydroxy 3 oxopropanoate in the cytosol. 2 hydroxy 3 oxopropionate reductase  NAD (EC 1.1.1, 1.1.1.60), encoded by WP_007017033.1.
- ATP + 2-Inosose → ADP + Dihydroxyacetone phosphate + 2 H+ + Malonate semialdehyde in the cytosol. Inositol catabolic reactions  lumped, no gene assigned.

Subsystem: Carbohydrates and related molecules